Organism: Haloferax prahovense DSM 18310. Proteins placed by automatic annotation (unreviewed entries).

Sub-pathway: UDP-N-acetyl-alpha-D-glucosamine from N-acetyl-alpha-D-glucosamine 1-phosphate
Step 1 of 1: UDP-N-acetylglucosamine diphosphorylase (EC 2.7.7.23); glucosamine-1-phosphate N-acetyltransferase (EC 2.3.1.157). Genes: C457_09564 (M0GAX3)
  N-acetyl-alpha-D-glucosamine 1-phosphate + UTP + H(+) = UDP-N-acetyl-alpha-D-glucosamine + diphosphate [RHEA:13509]
  alpha-D-glucosamine 1-phosphate + acetyl-CoA = N-acetyl-alpha-D-glucosamine 1-phosphate + CoA + H(+) [RHEA:13725]

Pathway: UDP-N-acetyl-alpha-D-glucosamine biosynthesis (nucleotide-sugar biosynthesis) in Haloferax prahovense DSM 18310.
